Energy Metabolism in Halomonas salina B6
Subsystem of EMBL GEMs Halomonas salina B6, a genome-scale metabolic model of Halomonas salina B6. It holds 4 reactions and 2 genes.
The model file names no subsystems; reactions are grouped by the subsystem or pathway that their identifiers have in BiGG, VMH, KEGG or MetaCyc, so a group may be only a fragment of its pathway.

- 3 H+ [cytosol] + Nicotinamide adenine dinucleotide - reduced [cytosol] + Ubiquinone [cytosol] -> Nicotinamide adenine dinucleotide [cytosol] + 2 H+ [extracellular space] + Ubiquinol [cytosol]. NADH dehydrogenase, encoded by WP_040185680.1.
- 4 H+ [cytosol] + 0.5 O2 [cytosol] + 2 Ferrocytochrome C [cytosol] -> H2O [cytosol] + 2 H+ [periplasm] + 2 Ferricytochrome c [cytosol]. Cytochrome-c oxidase (2 protons translocated) periplasm (EC 1.9.3.1), no gene assigned.
- Ferrocytochrome c C42H53FeN8O6S2 + Ferricytochrome c <-> Ferricytochrome b + Ferrocytochrome C in the cytosol. Cytochrome b Cytochrome c electron transfer, encoded by WP_040186499.1.
- Menaquinol 8 [cytosol] + 2 Ferricytochrome b [cytosol] -> Menaquinone 8 [cytosol] + 2 H+ [periplasm] + 2 Ferrocytochrome c C42H53FeN8O6S2 [cytosol]. Cytochrome b Menaquinone oxidoreductase, no gene assigned.